Cytoskeleton organisation > nuclear dynamics > nuclear movement > SUN-WIP cytoskeleton-nucleoskeleton-linker complex > inner nuclear envelope component Cter-SUN
Petunia axillaris, MapMan bin assignment (PLAZA 5.0)

Identifier: 20.4.2.1.1
Parent bin: Cytoskeleton organisation > nuclear dynamics > nuclear movement > SUN-WIP cytoskeleton-nucleoskeleton-linker complex

Genes assigned to this bin (1):
- Peaxi162Scf00220g00010
